CTP biosynthesis via salvage pathway in Candidatus Moduliflexus flocculans

Class: Pyrimidine metabolism. Proteins placed by automatic annotation (unreviewed entries).

Sub-pathway: CTP from cytidine
Step 1 of 3: uridine/cytidine kinase (EC 2.7.1.48). Genes: U14_04272 (A0A0S6W074)
  cytidine + ATP = CMP + ADP + H(+) [RHEA:24674]
  uridine + ATP = UMP + ADP + H(+) [RHEA:16825]
